Phosphatidylethanolamine biosynthesis in Orenia marismortui

Class: Phospholipid metabolism. Proteins placed by automatic annotation (unreviewed entries).

Sub-pathway: phosphatidylethanolamine from CDP-diacylglycerol
Step 2 of 2: phosphatidylserine decarboxylase (EC 4.1.1.65). Genes: psd (C7959_103110, A0A4R8H149)
  a 1,2-diacyl-sn-glycero-3-phospho-L-serine + H(+) = a 1,2-diacyl-sn-glycero-3-phosphoethanolamine + CO2 [RHEA:20828]
